Organism: Buttiauxella agrestis ATCC 33320. Proteins placed by automatic annotation (unreviewed entries).

Sub-pathway: UDP-N-acetyl-alpha-D-glucosamine from N-acetyl-alpha-D-glucosamine 1-phosphate
Step 1 of 1: UDP-N-acetylglucosamine diphosphorylase (EC 2.7.7.23); glucosamine-1-phosphate N-acetyltransferase (EC 2.3.1.157). Genes: glmU (GBAG_4164, A0A085FZM7)
  N-acetyl-alpha-D-glucosamine 1-phosphate + UTP + H(+) = UDP-N-acetyl-alpha-D-glucosamine + diphosphate [RHEA:13509]
  alpha-D-glucosamine 1-phosphate + acetyl-CoA = N-acetyl-alpha-D-glucosamine 1-phosphate + CoA + H(+) [RHEA:13725]

Pathway: UDP-N-acetyl-alpha-D-glucosamine biosynthesis (nucleotide-sugar biosynthesis) in Buttiauxella agrestis ATCC 33320.
